Riboflavin biosynthesis in Fusobacterium necrogenes

Class: Cofactor biosynthesis. Proteins placed by automatic annotation (unreviewed entries).

Sub-pathway: 2-hydroxy-3-oxobutyl phosphate from D-ribulose 5-phosphate
Step 1 of 1: 3,4-dihydroxy-2-butanone-4-phosphate synthase (EC 4.1.99.12); GTP cyclohydrolase II (EC 3.5.4.25). Genes: ribBA (NCTC10723_01491, A0A377GYF1)
  D-ribulose 5-phosphate = (2S)-2-hydroxy-3-oxobutyl phosphate + formate + H(+) [RHEA:18457]
  GTP + 4 H2O = 2,5-diamino-6-hydroxy-4-(5-phosphoribosylamino)-pyrimidine + formate + 2 phosphate + 3 H(+) [RHEA:23704]

Sub-pathway: 5-amino-6-(D-ribitylamino)uracil from GTP
Step 2 of 4: diaminohydroxyphosphoribosylaminopyrimidine deaminase (EC 3.5.4.26); 5-amino-6-(5-phosphoribosylamino)uracil reductase (EC 1.1.1.193). Genes: ribD_1 (NCTC10723_01493, A0A377GYH5)
  2,5-diamino-6-hydroxy-4-(5-phosphoribosylamino)-pyrimidine + H2O + H(+) = 5-amino-6-(5-phospho-D-ribosylamino)uracil + NH4(+) [RHEA:21868]
  5-amino-6-(5-phospho-D-ribitylamino)uracil + NADP(+) = 5-amino-6-(5-phospho-D-ribosylamino)uracil + NADPH + H(+) [RHEA:17845]

Sub-pathway: riboflavin from 2-hydroxy-3-oxobutyl phosphate and 5-amino-6-(D-ribitylamino)uracil
Step 1 of 2: 6,7-dimethyl-8-ribityllumazine synthase (EC 2.5.1.78). Genes: ribH (NCTC10723_01494, A0A377GYG5)
  (2S)-2-hydroxy-3-oxobutyl phosphate + 5-amino-6-(D-ribitylamino)uracil = 6,7-dimethyl-8-(1-D-ribityl)lumazine + phosphate + 2 H2O + H(+) [RHEA:26152]
